Organism: Xanthomonas campestris pv. campestris ATCC 33913, genome GCF_000007145.1 (Gammaproteobacteria); 11 of 18 orthologous groups of one pathway present.

- Glk, Glucokinase (COG0837; EC 2.7.1.2): XCC_RS11150 (WP_011037288.1, 335 aa), XCC_RS14950 (WP_029216849.1, 332 aa), XCC_RS15250 (WP_011038066.1, 344 aa)
  D-glucose + ATP = D-glucose 6-phosphate + ADP + H(+)
- Pgi, Glucose-6-phosphate isomerase (COG0166; EC 5.3.1.9): XCC_RS09235 (WP_011036944.1, 504 aa)
  alpha-D-glucose 6-phosphate = beta-D-fructose 6-phosphate
- PfkA, 6-phosphofructokinase, ATP- or PPi-dependent (COG0205; EC 2.7.1.11;EC 2.7.1.90): XCC_RS17065 (WP_011038394.1, 418 aa)
  beta-D-fructose 6-phosphate + ATP = beta-D-fructose 1,6-bisphosphate + ADP + H(+); beta-D-fructose 6-phosphate + diphosphate = beta-D-fructose 1,6-bisphosphate + phosphate + H(+)
- RbsK, 6-phosphofructokinase, ribokinase family (COG0524; EC 2.7.1.11): XCC_RS00620 (WP_011035376.1, 340 aa), XCC_RS03965 (WP_011036000.1, 318 aa), XCC_RS07875 (WP_019237781.1, 328 aa), XCC_RS17985 (WP_011038567.1, 310 aa)
  beta-D-fructose 6-phosphate + ATP = beta-D-fructose 1,6-bisphosphate + ADP + H(+)
- Fba1, Fructose bisphosphate aldolase, class I (COG3588; EC 4.1.2.13): XCC_RS16525 (WP_011038292.1, 334 aa)
  beta-D-fructose 1,6-bisphosphate = D-glyceraldehyde 3-phosphate + dihydroxyacetone phosphate
- TpiA, Triosephosphate isomerase (COG0149; EC 5.3.1.1): XCC_RS13155 (WP_011037661.1, 251 aa)
  D-glyceraldehyde 3-phosphate = dihydroxyacetone phosphate
- GapA, Glyceraldehyde-3-phosphate dehydrogenase (COG0057; EC 1.2.1.12): XCC_RS16560 (WP_011038299.1, 333 aa)
  D-glyceraldehyde 3-phosphate + phosphate + NAD(+) = (2R)-3-phospho-glyceroyl phosphate + NADH + H(+)
- Pgk, 3-phosphoglycerate kinase (COG0126; EC 2.7.2.3): XCC_RS16540 (WP_011038295.1, 391 aa)
  (2R)-3-phosphoglycerate + ATP = (2R)-3-phospho-glyceroyl phosphate + ADP
- GpmA, Phosphoglycerate mutase, BPG-dependent (COG0588; EC 5.4.2.11): XCC_RS03855 (WP_011035983.1, 195 aa), XCC_RS14050 (WP_011037842.1, 249 aa)
  (2R)-2-phosphoglycerate = (2R)-3-phosphoglycerate
- Eno, Enolase (COG0148; EC 4.2.1.11): XCC_RS08870 (WP_011036877.1, 430 aa)
  (2R)-2-phosphoglycerate = phosphoenolpyruvate + H2O
- PykF, Pyruvate kinase (COG0469; EC 2.7.1.40): XCC_RS16530 (WP_011038293.1, 488 aa)
  pyruvate + ATP = phosphoenolpyruvate + ADP + H(+)
Not found in this genome: Hxk (COG5026), OxdD (COG2140), Pfk2 (COG4809), Fba (COG0191), FbaB (COG1830), GpmI (COG0696), ApgM (COG3635)

Pathway or system: Glycolysis.
